Glutathione biosynthesis in Tatumella ptyseos ATCC 33301

Class: Sulfur metabolism. Proteins placed by automatic annotation (unreviewed entries).

Sub-pathway: glutathione from L-cysteine and L-glutamate
Step 1 of 2: glutamate--cysteine ligase (EC 6.3.2.2). Genes: gshA (GTPT_3053, A0A085JB00)
  L-cysteine + L-glutamate + ATP = gamma-L-glutamyl-L-cysteine + ADP + phosphate + H(+) [RHEA:13285]
Step 2 of 2: glutathione synthase (EC 6.3.2.3). Genes: gshB (GTPT_3265, A0A085J9J0)
  gamma-L-glutamyl-L-cysteine + glycine + ATP = glutathione + ADP + phosphate + H(+) [RHEA:13557]
